# Terpenoid backbone biosynthesis - Rubrivivax gelatinosus
KEGG pathway rge00900
Organism: Rubrivivax gelatinosus (Prokaryotes > Bacteria > Betaproteobacteria > Rubrivivax)
Derived from the reference map by orthology, which does not show that the pathway is active here.
Class: Metabolism > Metabolism of terpenoids and polyketides

Terpenoids, also known as isoprenoids, are a large class of natural products consisting of isoprene (C5) units. There are two biosynthetic pathways, the mevalonate pathway and the non-mevalonate pathway or the MEP/DOXP pathway, for the terpenoid building blocks: isopentenyl diphosphate (IPP) and dimethylallyl diphosphate (DMAPP). The action of prenyltransferases then generates higher-order building blocks: geranyl diphosphate (GPP), farsenyl diphosphate (FPP), and geranylgeranyl diphosphate (GGPP), which are the precursors of monoterpenoids (C10), sesquiterpenoids (C15), and diterpenoids (C20), respectively. Condensation of these building blocks gives rise to the precursors of sterols (C30) and carotenoids (C40). The MEP/DOXP pathway is absent in higher animals and fungi, but in green plants the MEP/DOXP and mevalonate pathways co-exist in separate cellular compartments. The MEP/DOXP pathway, operating in the plastids, is responsible for the formation of essential oil monoterpenes and linalyl acetate, some sesquiterpenes, diterpenes, and carotenoids and phytol. The mevalonate pathway, operating in the cytosol, gives rise to triterpenes, sterols, and most sesquiterpenes.

[C5 isoprenoid biosynthesis, non-mevalonate pathway (module M00096, partly present)]
(1) D-Glyceraldehyde 3-phosphate + Pyruvate <=> 1-Deoxy-D-xylulose 5-phosphate. Pyruvate + D-Glyceraldehyde 3-phosphate <=> 1-Deoxy-D-xylulose 5-phosphate + CO2 (R05636, EC 2.2.1.7). Catalysed by 1-deoxy-D-xylulose-5-phosphate synthase: dxs (RGE_16690).
(2) 1-Deoxy-D-xylulose 5-phosphate => 2-C-Methyl-D-erythritol 4-phosphate. 2-C-Methyl-D-erythritol 4-phosphate + NADP+ <=> 1-Deoxy-D-xylulose 5-phosphate + NADPH + H+ (R05688, EC 1.1.1.267). Catalysed by 1-deoxy-D-xylulose-5-phosphate reductoisomerase: dxr (RGE_27330).
(3) 2-C-Methyl-D-erythritol 4-phosphate => 4-(Cytidine 5'-diphospho)-2-C-methyl-D-erythritol. 2-C-Methyl-D-erythritol 4-phosphate + CTP <=> 4-(Cytidine 5'-diphospho)-2-C-methyl-D-erythritol + Diphosphate (R05633, EC 2.7.7.60). Catalysed by 2-C-methyl-D-erythritol 4-phosphate cytidylyltransferase: ispD (RGE_26910).
(4) 4-(Cytidine 5'-diphospho)-2-C-methyl-D-erythritol => 2-Phospho-4-(cytidine 5'-diphospho)-2-C-methyl-D-erythritol. 4-(Cytidine 5'-diphospho)-2-C-methyl-D-erythritol + ATP <=> 2-Phospho-4-(cytidine 5'-diphospho)-2-C-methyl-D-erythritol + ADP (R05634, EC 2.7.1.148). Catalysed by 4-diphosphocytidyl-2-C-methyl-D-erythritol kinase: ispE (RGE_08720).
(5) 2-Phospho-4-(cytidine 5'-diphospho)-2-C-methyl-D-erythritol => 2-C-Methyl-D-erythritol 2,4-cyclodiphosphate. 2-Phospho-4-(cytidine 5'-diphospho)-2-C-methyl-D-erythritol <=> 2-C-Methyl-D-erythritol 2,4-cyclodiphosphate + CMP (R05637, EC 4.6.1.12). Catalysed by 2-C-methyl-D-erythritol 2,4-cyclodiphosphate synthase: ispF (RGE_26900).
(6) 2-C-Methyl-D-erythritol 2,4-cyclodiphosphate => 1-Hydroxy-2-methyl-2-butenyl 4-diphosphate. 2-C-Methyl-D-erythritol 2,4-cyclodiphosphate + 2 Reduced ferredoxin <=> 1-Hydroxy-2-methyl-2-butenyl 4-diphosphate + H2O + 2 Oxidized ferredoxin (R08689, EC 1.17.7.1). Catalysed by (E)-4-hydroxy-3-methylbut-2-enyl-diphosphate synthase: ispG (RGE_27560). Alternatively: 1-Hydroxy-2-methyl-2-butenyl 4-diphosphate + H2O + Oxidized flavodoxin <=> 2-C-Methyl-D-erythritol 2,4-cyclodiphosphate + Reduced flavodoxin (R10859, EC 1.17.7.3). Catalysed by (E)-4-hydroxy-3-methylbut-2-enyl-diphosphate synthase: ispG.
(7) 1-Hydroxy-2-methyl-2-butenyl 4-diphosphate => Isopentenyl diphosphate. 1-Hydroxy-2-methyl-2-butenyl 4-diphosphate + 2 Reduced ferredoxin + 2 H+ <=> Isopentenyl diphosphate + 2 Oxidized ferredoxin + H2O (R05884, EC 1.17.7.4). Catalysed by 4-hydroxy-3-methylbut-2-en-1-yl diphosphate reductase: ispH (RGE_35320).
(8) Isopentenyl diphosphate <=> Dimethylallyl diphosphate. Reaction R01123. No gene is listed for this step.

[C10-C20 isoprenoid biosynthesis, bacteria (module M00364, partly present)]
(1) Dimethylallyl diphosphate + Isopentenyl diphosphate => Geranyl diphosphate. Dimethylallyl diphosphate + Isopentenyl diphosphate <=> Diphosphate + Geranyl diphosphate (R01658, EC 2.5.1.1). Catalysed by farnesyl diphosphate synthase: RGE_16680; geranylgeranyl diphosphate synthase, type II: crtE (RGE_33730).
(2) Geranyl diphosphate + Isopentenyl diphosphate => trans,trans-Farnesyl diphosphate. Geranyl diphosphate + Isopentenyl diphosphate <=> Diphosphate + trans,trans-Farnesyl diphosphate (R02003, EC 2.5.1.10). Catalysed by farnesyl diphosphate synthase: RGE_16680; geranylgeranyl diphosphate synthase, type II: crtE.
(3) trans,trans-Farnesyl diphosphate + Isopentenyl diphosphate => Geranylgeranyl diphosphate. trans,trans-Farnesyl diphosphate + Isopentenyl diphosphate <=> Diphosphate + Geranylgeranyl diphosphate (R02061, EC 2.5.1.29). Catalysed by geranylgeranyl diphosphate synthase, type II: crtE.

[Further reactions]
* Acetyl-CoA <=> Acetoacetyl-CoA. 2 Acetyl-CoA <=> CoA + Acetoacetyl-CoA (R00238, EC 2.3.1.16, 2.3.1.9). Catalysed by acetyl-CoA C-acetyltransferase: RGE_01440, phbA (RGE_09950), phbA (RGE_23760), RGE_24070, RGE_43520, RGE_24390.
* trans-Anhydromevalonate 5-phosphate => Isopentenyl phosphate. trans-Anhydromevalonate 5-phosphate <=> Isopentenyl phosphate + CO2 (R12895, EC 4.1.1.126). Catalysed by flavin prenyltransferase: ubiX (RGE_42480).
* 1-Hydroxy-2-methyl-2-butenyl 4-diphosphate => Dimethylallyl diphosphate. Dimethylallyl diphosphate + 2 Oxidized ferredoxin + H2O <=> 1-Hydroxy-2-methyl-2-butenyl 4-diphosphate + 2 Reduced ferredoxin + 2 H+ (R08210, EC 1.17.7.4). Catalysed by 4-hydroxy-3-methylbut-2-en-1-yl diphosphate reductase: ispH.
* trans,trans-Farnesyl diphosphate => di-trans,poly-cis-Undecaprenyl diphosphate. trans,trans-Farnesyl diphosphate + 8 Isopentenyl diphosphate <=> di-trans,poly-cis-Undecaprenyl diphosphate + 8 Diphosphate (R06447, EC 2.5.1.31). Catalysed by undecaprenyl diphosphate synthase: uppS (RGE_27350).
* trans,trans-Farnesyl diphosphate => all-trans-Octaprenyl diphosphate. trans,trans-Farnesyl diphosphate + 5 Isopentenyl diphosphate <=> all-trans-Octaprenyl diphosphate + 5 Diphosphate (R09248, EC 2.5.1.90). Catalysed by octaprenyl-diphosphate synthase: RGE_42560.
* S-Farnesyl protein => Protein C-terminal S-farnesyl-L-cysteine. S-Farnesyl protein + H2O <=> Protein C-terminal S-farnesyl-L-cysteine + Peptide (R09845, EC 3.4.24.84). Catalysed by STE24 endopeptidase: RGE_13540.
* Geranylgeranyl diphosphate => Phytyl diphosphate. Geranylgeranyl diphosphate + 3 H+ + 3 NADPH <=> Phytyl diphosphate + 3 NADP+ (R02063, EC 1.3.1.83). Catalysed by geranylgeranyl diphosphate/geranylgeranyl-bacteriochlorophyllide a reductase: bchP (RGE_33390).

[Compounds on the reference map, across all species]
Pyruvate; Acetyl-CoA; D-Glyceraldehyde 3-phosphate; Isopentenyl diphosphate; Dimethylallyl diphosphate; Acetoacetyl-CoA; Geranyl diphosphate; Geranylgeranyl diphosphate; (S)-3-Hydroxy-3-methylglutaryl-CoA; (R)-Mevalonate; trans,trans-Farnesyl diphosphate; Dolichyl diphosphate; (R)-5-Phosphomevalonate; (2E,6E)-Farnesol; (R)-5-Diphosphomevalonate; all-trans-Hexaprenyl diphosphate; cis-1,4-Polyisoprene; 2-trans,6-trans-Farnesal; all-trans-Nonaprenyl diphosphate; all-trans-Octaprenyl diphosphate; all-trans-Heptaprenyl diphosphate; Protein C-terminal S-farnesyl-L-cysteine; di-trans,poly-cis-Undecaprenyl diphosphate; Protein C-terminal S-farnesyl-L-cysteine methyl ester; Phytyl diphosphate; ditrans,polycis-Polyprenyl diphosphate; 2-C-Methyl-D-erythritol 4-phosphate; 4-(Cytidine 5'-diphospho)-2-C-methyl-D-erythritol; 2-Phospho-4-(cytidine 5'-diphospho)-2-C-methyl-D-erythritol; 1-Deoxy-D-xylulose 5-phosphate; 2-C-Methyl-D-erythritol 2,4-cyclodiphosphate; 1-Hydroxy-2-methyl-2-butenyl 4-diphosphate; Isoprene; 2-cis,6-trans-Farnesyl diphosphate; all-trans-Decaprenyl diphosphate; trans,octacis-Decaprenyl diphosphate; Farnesylcysteine; 2-cis,6-cis-Farnesyl diphosphate; tritrans,heptacis-Undecaprenyl diphosphate; trans,polycis-Polyprenyl diphosphate; S-Farnesyl protein; trans,trans-Farnesyl phosphate; Isopentenyl phosphate; (R)-Mevalonate 3-phosphate; (R)-Mevalonate 3,5-bisphosphate
